A KEGG organism pathway
Organism: Paracoccus stylophorae (Prokaryotes > Bacteria > Alphaproteobacteria > Paracoccus)
Projected from a reference pathway through KEGG orthologs, so not all of it need apply to this organism.

## Reaction sequence 1
1) 5-Phospho-alpha-D-ribose 1-diphosphate + L-Glutamine => 5-Phosphoribosylamine. 5-Phosphoribosylamine + Diphosphate + L-Glutamate <=> L-Glutamine + 5-Phospho-alpha-D-ribose 1-diphosphate + H2O (R01072, EC 2.4.2.14). Catalysed by amidophosphoribosyltransferase: JHW45_05715.
2) 5-Phosphoribosylamine => 5'-Phosphoribosylglycinamide. ATP + 5-Phosphoribosylamine + Glycine <=> ADP + Orthophosphate + 5'-Phosphoribosylglycinamide (R04144, EC 6.3.4.13). Catalysed by phosphoribosylamine---glycine ligase: purD (JHW45_10380).
3) 5'-Phosphoribosylglycinamide => 5'-Phosphoribosyl-N-formylglycinamide. 10-Formyltetrahydrofolate + 5'-Phosphoribosylglycinamide <=> Tetrahydrofolate + 5'-Phosphoribosyl-N-formylglycinamide (R04325, EC 2.1.2.2). Catalysed by phosphoribosylglycinamide formyltransferase 1: JHW45_08485.
4) 5'-Phosphoribosyl-N-formylglycinamide => 2-(Formamido)-N1-(5'-phosphoribosyl)acetamidine. ATP + 5'-Phosphoribosyl-N-formylglycinamide + L-Glutamine + H2O <=> ADP + Orthophosphate + 2-(Formamido)-N1-(5'-phosphoribosyl)acetamidine + L-Glutamate (R04463, EC 6.3.5.3). Catalysed by phosphoribosylformylglycinamidine synthase subunit PurS: purS (JHW45_05425); phosphoribosylformylglycinamidine synthase subunit PurQ / glutaminase: purQ (JHW45_13400); phosphoribosylformylglycinamidine synthase subunit PurL: purL (JHW45_08785).
5) 2-(Formamido)-N1-(5'-phosphoribosyl)acetamidine => Aminoimidazole ribotide. ATP + 2-(Formamido)-N1-(5'-phosphoribosyl)acetamidine <=> ADP + Orthophosphate + Aminoimidazole ribotide (R04208, EC 6.3.3.1). Catalysed by phosphoribosylformylglycinamidine cyclo-ligase: JHW45_08490.
6) Aminoimidazole ribotide => 5-Carboxyamino-1-(5-phospho-D-ribosyl)imidazole. ATP + Aminoimidazole ribotide + HCO3- <=> ADP + Orthophosphate + 5-Carboxyamino-1-(5-phospho-D-ribosyl)imidazole (R07404, EC 6.3.4.18). Catalysed by 5-(carboxyamino)imidazole ribonucleotide synthase: JHW45_05710.
7) 5-Carboxyamino-1-(5-phospho-D-ribosyl)imidazole <=> 1-(5-Phospho-D-ribosyl)-5-amino-4-imidazolecarboxylate (R07405, EC 5.4.99.18). Catalysed by 5-(carboxyamino)imidazole ribonucleotide mutase: purE (JHW45_05705).
8) 1-(5-Phospho-D-ribosyl)-5-amino-4-imidazolecarboxylate <=> 1-(5'-Phosphoribosyl)-5-amino-4-(N-succinocarboxamide)-imidazole. ATP + 1-(5-Phospho-D-ribosyl)-5-amino-4-imidazolecarboxylate + L-Aspartate <=> ADP + Orthophosphate + 1-(5'-Phosphoribosyl)-5-amino-4-(N-succinocarboxamide)-imidazole (R04591, EC 6.3.2.6). Catalysed by phosphoribosylaminoimidazole-succinocarboxamide synthase: JHW45_05420.
9) 1-(5'-Phosphoribosyl)-5-amino-4-(N-succinocarboxamide)-imidazole <=> 1-(5'-Phosphoribosyl)-5-amino-4-imidazolecarboxamide. 1-(5'-Phosphoribosyl)-5-amino-4-(N-succinocarboxamide)-imidazole <=> Fumarate + 1-(5'-Phosphoribosyl)-5-amino-4-imidazolecarboxamide (R04559, EC 4.3.2.2). Catalysed by adenylosuccinate lyase: JHW45_07850.
10) 1-(5'-Phosphoribosyl)-5-amino-4-imidazolecarboxamide => 1-(5'-Phosphoribosyl)-5-formamido-4-imidazolecarboxamide. 10-Formyltetrahydrofolate + 1-(5'-Phosphoribosyl)-5-amino-4-imidazolecarboxamide <=> Tetrahydrofolate + 1-(5'-Phosphoribosyl)-5-formamido-4-imidazolecarboxamide (R04560, EC 2.1.2.3). Catalysed by phosphoribosylaminoimidazolecarboxamide formyltransferase / IMP cyclohydrolase: purH (JHW45_02605).
11) 1-(5'-Phosphoribosyl)-5-formamido-4-imidazolecarboxamide <=> IMP. IMP + H2O <=> 1-(5'-Phosphoribosyl)-5-formamido-4-imidazolecarboxamide (R01127, EC 3.5.4.10). Catalysed by phosphoribosylaminoimidazolecarboxamide formyltransferase / IMP cyclohydrolase: purH.

## Reaction sequence 2 (genes listed for only part of it)
1) AMP => IMP. Reaction R00181. No gene is listed for this step.
2) IMP => Inosine. IMP + H2O <=> Inosine + Orthophosphate (R01126, EC 3.1.3.5). Catalysed by 5'/3'-nucleotidase: surE (JHW45_12820); 5'-nucleotidase / UDP-sugar diphosphatase: JHW45_09680.
3) From the substrate of step 1: AMP => Adenosine. AMP + H2O <=> Adenosine + Orthophosphate (R00183, EC 3.1.3.5). Catalysed by 5'/3'-nucleotidase: surE; 5'-nucleotidase / UDP-sugar diphosphatase: JHW45_09680.
4) Adenosine => Inosine. Adenosine + H2O <=> Inosine + Ammonia (R01560, EC 3.5.4.4). Catalysed by adenosine deaminase: JHW45_06090; purine-nucleoside/S-methyl-5'-thioadenosine phosphorylase / adenosine deaminase: pgeF (JHW45_05665).
5) Inosine <=> Hypoxanthine. Inosine + Orthophosphate <=> Hypoxanthine + alpha-D-Ribose 1-phosphate (R01863, EC 2.4.2.1). Catalysed by purine-nucleoside phosphorylase: JHW45_15550; purine-nucleoside/S-methyl-5'-thioadenosine phosphorylase / adenosine deaminase: pgeF.
6) Hypoxanthine => Xanthine. Hypoxanthine + NAD+ + H2O <=> Xanthine + NADH + H+ (R01768, EC 1.17.1.4). Catalysed by xanthine dehydrogenase YagR molybdenum-binding subunit: JHW45_09185; xanthine dehydrogenase YagS FAD-binding subunit: JHW45_09180; xanthine dehydrogenase small subunit: xdhA (JHW45_12670); xanthine dehydrogenase large subunit: xdhB (JHW45_12665); xanthine dehydrogenase YagT iron-sulfur-binding subunit: JHW45_09175.
7) Xanthine => Urate. Xanthine + NAD+ + H2O <=> Urate + NADH + H+ (R02103, EC 1.17.1.4). Catalysed by xanthine dehydrogenase YagR molybdenum-binding subunit: JHW45_09185; xanthine dehydrogenase YagS FAD-binding subunit: JHW45_09180; xanthine dehydrogenase small subunit: xdhA; xanthine dehydrogenase large subunit: xdhB; xanthine dehydrogenase YagT iron-sulfur-binding subunit: JHW45_09175.

## Reaction sequence 3
1) IMP => Xanthosine 5'-phosphate. IMP + NAD+ + H2O <=> Xanthosine 5'-phosphate + NADH + H+ (R01130, EC 1.1.1.205). Catalysed by IMP dehydrogenase: guaB (JHW45_12585).
2) Xanthosine 5'-phosphate => GMP. ATP + Xanthosine 5'-phosphate + Ammonia <=> AMP + Diphosphate + GMP (R01230, EC 6.3.5.2). Catalysed by GMP synthase (glutamine-hydrolysing): guaA (JHW45_09055). Alternatively: ATP + Xanthosine 5'-phosphate + L-Glutamine + H2O <=> AMP + Diphosphate + GMP + L-Glutamate (R01231, EC 6.3.5.2). Catalysed by GMP synthase (glutamine-hydrolysing): guaA.
3) GMP <=> GDP. ATP + GMP <=> ADP + GDP (R00332, EC 2.7.4.8). Catalysed by guanylate kinase: gmk (JHW45_08425).
4) GDP <=> GTP. ATP + GDP <=> ADP + GTP (R00330, EC 2.7.4.6). Catalysed by nucleoside-diphosphate kinase: ndk (JHW45_13930).

## Reaction sequence 4
1) IMP => N6-(1,2-Dicarboxyethyl)-AMP. GTP + IMP + L-Aspartate <=> GDP + Orthophosphate + N6-(1,2-Dicarboxyethyl)-AMP (R01135, EC 6.3.4.4). Catalysed by adenylosuccinate synthase: JHW45_10565.
2) N6-(1,2-Dicarboxyethyl)-AMP => AMP. N6-(1,2-Dicarboxyethyl)-AMP <=> Fumarate + AMP (R01083, EC 4.3.2.2). Catalysed by adenylosuccinate lyase: JHW45_07850.
3) AMP <=> ADP. ATP + AMP <=> 2 ADP (R00127, EC 2.7.4.3). Catalysed by adenylate kinase: JHW45_07905.
4) ADP <=> ATP. ATP + NDP <=> ADP + Nucleoside triphosphate (R00331, EC 2.7.4.6). Catalysed by nucleoside-diphosphate kinase: ndk.

## Reaction sequence 5
1) GMP => Guanosine. GMP + H2O <=> Guanosine + Orthophosphate (R01227, EC 3.1.3.5). Catalysed by 5'/3'-nucleotidase: surE; 5'-nucleotidase / UDP-sugar diphosphatase: JHW45_09680.
2) Guanosine <=> Guanine. Guanosine + Orthophosphate <=> Guanine + alpha-D-Ribose 1-phosphate (R02147, EC 2.4.2.1). Catalysed by purine-nucleoside phosphorylase: JHW45_15550; purine-nucleoside/S-methyl-5'-thioadenosine phosphorylase / adenosine deaminase: pgeF.
3) Guanine => Xanthine. Guanine + H2O <=> Xanthine + Ammonia (R01676, EC 3.5.4.3). Catalysed by guanine deaminase: guaD (JHW45_12655).
4) Xanthine => Urate. Reaction R02103 (JHW45_09185, JHW45_09180, xdhA, xdhB, JHW45_09175), as in step 7 of reaction sequence 2.

## Reaction sequence 6
1) ADP => dADP. dADP + Thioredoxin disulfide + H2O <=> Thioredoxin + ADP (R02017, EC 1.17.4.1). Catalysed by ribonucleoside-diphosphate reductase alpha chain: JHW45_06155, JHW45_10140.
2) dADP <=> dATP. ATP + dADP <=> ADP + dATP (R01137, EC 2.7.4.6). Catalysed by nucleoside-diphosphate kinase: ndk.
3) New starting compound: GDP => dGDP. dGDP + Thioredoxin disulfide + H2O <=> GDP + Thioredoxin (R02019, EC 1.17.4.1). Catalysed by ribonucleoside-diphosphate reductase alpha chain: JHW45_06155, JHW45_10140.
4) dGDP <=> dGTP. ATP + dGDP <=> ADP + dGTP (R01857, EC 2.7.4.6). Catalysed by nucleoside-diphosphate kinase: ndk.
5) New starting compound: CDP => dCDP. dCDP + Thioredoxin disulfide + H2O <=> Thioredoxin + CDP (R02024, EC 1.17.4.1). Catalysed by ribonucleoside-diphosphate reductase alpha chain: JHW45_06155, JHW45_10140.
6) dCDP => dCTP. ATP + dCDP <=> ADP + dCTP (R02326, EC 2.7.4.6). Catalysed by nucleoside-diphosphate kinase: ndk.
7) New starting compound: UDP => dUDP. dUDP + Thioredoxin disulfide + H2O <=> Thioredoxin + UDP (R02018, EC 1.17.4.1). Catalysed by ribonucleoside-diphosphate reductase alpha chain: JHW45_06155, JHW45_10140.
8) dUDP => dUTP. ATP + dUDP <=> ADP + dUTP (R02331, EC 2.7.4.6). Catalysed by nucleoside-diphosphate kinase: ndk.

## Reaction sequence 7 (genes listed for only part of it)
1) Xanthine => Urate. Reaction R02103 (JHW45_09185, JHW45_09180, xdhA, xdhB, JHW45_09175), as in step 7 of reaction sequence 2.
2) Urate => 5-Hydroxyisourate. Urate + NADH + H+ + Oxygen <=> 5-Hydroxyisourate + NAD+ + H2O (R09514, EC 1.14.13.113). Catalysed by FAD-dependent urate hydroxylase: JHW45_15990.
3) 5-Hydroxyisourate => 5-Hydroxy-2-oxo-4-ureido-2,5-dihydro-1H-imidazole-5-carboxylate. 5-Hydroxyisourate + H2O <=> 5-Hydroxy-2-oxo-4-ureido-2,5-dihydro-1H-imidazole-5-carboxylate (R06601, EC 3.5.2.17). Catalysed by 5-hydroxyisourate hydrolase: uraH (JHW45_12690).
4) 5-Hydroxy-2-oxo-4-ureido-2,5-dihydro-1H-imidazole-5-carboxylate => (S)-Allantoin. Reaction R06604. No gene is listed for this step.
5) (S)-Allantoin <=> Allantoate. (S)-Allantoin + H2O <=> Allantoate (R02425, EC 3.5.2.5). Catalysed by allantoinase: puuE (JHW45_12735).
6) Allantoate <=> Urea. Reaction R02422. No gene is listed for this step.

## Further reactions
  D-Ribose 5-phosphate => 5-Phospho-alpha-D-ribose 1-diphosphate. ATP + D-Ribose 5-phosphate <=> AMP + 5-Phospho-alpha-D-ribose 1-diphosphate (R01049, EC 2.7.6.1). Catalysed by ribose-phosphate pyrophosphokinase: JHW45_10410.
  1-(5'-Phosphoribosyl)-5-amino-4-imidazolecarboxamide <=> 5-Amino-4-imidazolecarboxyamide. 1-(5'-Phosphoribosyl)-5-amino-4-imidazolecarboxamide + Diphosphate <=> 5-Amino-4-imidazolecarboxyamide + 5-Phospho-alpha-D-ribose 1-diphosphate (R04378, EC 2.4.2.7). Catalysed by adenine phosphoribosyltransferase: JHW45_04585.
  AMP => Adenine. AMP + H2O <=> Adenine + D-Ribose 5-phosphate (R00182, EC 3.2.2.4). Catalysed by AMP nucleosidase: JHW45_02685.
  Adenine => Hypoxanthine. Adenine + H2O <=> Hypoxanthine + Ammonia (R01244, EC 3.5.4.2). Catalysed by adenine deaminase: ade (JHW45_10325).
  Adenine <=> Deoxyadenosine. Deoxyadenosine + Orthophosphate <=> Adenine + 2-Deoxy-D-ribose 1-phosphate (R02557, EC 2.4.2.1). Catalysed by purine-nucleoside phosphorylase: JHW45_15550.
  dAMP <=> dADP. ATP + dAMP <=> ADP + dADP (R01547, EC 2.7.4.3). Catalysed by adenylate kinase: JHW45_07905.
  dAMP <=> Deoxyadenosine. dAMP + H2O <=> Deoxyadenosine + Orthophosphate (R02088, EC 3.1.3.5, 3.1.3.89). Catalysed by 5'/3'-nucleotidase: surE; 5'-nucleotidase: JHW45_17320; 5'-nucleotidase / UDP-sugar diphosphatase: JHW45_09680.
  Deoxyadenosine => Deoxyinosine. Deoxyadenosine + H2O <=> Deoxyinosine + Ammonia (R02556, EC 3.5.4.4). Catalysed by adenosine deaminase: JHW45_06090.
  Deoxyinosine <=> Hypoxanthine. Deoxyinosine + Orthophosphate <=> Hypoxanthine + 2-Deoxy-D-ribose 1-phosphate (R02748, EC 2.4.2.1). Catalysed by purine-nucleoside phosphorylase: JHW45_15550.
  AMP <=> Adenine. AMP + Diphosphate <=> Adenine + 5-Phospho-alpha-D-ribose 1-diphosphate (R00190, EC 2.4.2.7). Catalysed by adenine phosphoribosyltransferase: JHW45_04585.
  Adenosine <=> Adenine. Adenosine + Orthophosphate <=> Adenine + alpha-D-Ribose 1-phosphate (R01561, EC 2.4.2.1). Catalysed by purine-nucleoside phosphorylase: JHW45_15550; purine-nucleoside/S-methyl-5'-thioadenosine phosphorylase / adenosine deaminase: pgeF.
  Xanthine => Xanthosine 5'-phosphate. Xanthosine 5'-phosphate + Diphosphate <=> Xanthine + 5-Phospho-alpha-D-ribose 1-diphosphate (R02142, EC 2.4.2.22). Catalysed by xanthine phosphoribosyltransferase: gpt (JHW45_13125).
  Xanthosine 5'-phosphate => Xanthosine. Xanthosine 5'-phosphate + H2O <=> Xanthosine + Orthophosphate (R02719, EC 3.1.3.5). Catalysed by 5'/3'-nucleotidase: surE; 5'-nucleotidase / UDP-sugar diphosphatase: JHW45_09680.
  Xanthosine <=> Xanthine. Xanthosine + Orthophosphate <=> Xanthine + alpha-D-Ribose 1-phosphate (R02297, EC 2.4.2.1). Catalysed by purine-nucleoside phosphorylase: JHW45_15550.
  (S)-Ureidoglycine => (S)-Ureidoglycolate. (S)-Ureidoglycine + H2O <=> (S)-Ureidoglycolate + Ammonia (R05554, EC 3.5.3.26). Catalysed by (S)-ureidoglycine aminohydrolase: JHW45_12740.
  (S)-Ureidoglycolate <=> Urea + Glyoxylate. (S)-Ureidoglycolate <=> Glyoxylate + Urea (R00776, EC 4.3.2.3). Catalysed by ureidoglycolate lyase: JHW45_14210; ureidoglycolate lyase: JHW45_05300.
  Urea => HCO3- + Ammonia. Urea + 2 H2O <=> HCO3- + 2 Ammonia (R13420, EC 3.5.1.5). Catalysed by urease subunit alpha: JHW45_00250; urease subunit beta: JHW45_00245; urease subunit gamma: JHW45_00240.
  ATP => AMP. ATP + H2O <=> AMP + Diphosphate (R00087, EC 3.6.1.9). Catalysed by nucleoside triphosphate diphosphatase: mazG (JHW45_09460).
  Guanine => GMP. GMP + Diphosphate <=> Guanine + 5-Phospho-alpha-D-ribose 1-diphosphate (R01229, EC 2.4.2.22). Catalysed by xanthine phosphoribosyltransferase: gpt.
  dGTP => dGMP. dGTP + H2O <=> dGMP + Diphosphate (R01855, EC 3.6.1.-). Catalysed by XTP/dITP diphosphohydrolase: rdgB (JHW45_00445).
  dGMP <=> Deoxyguanosine. dGMP + H2O <=> Deoxyguanosine + Orthophosphate (R01968, EC 3.1.3.5, 3.1.3.89). Catalysed by 5'/3'-nucleotidase: surE; 5'-nucleotidase: JHW45_17320; 5'-nucleotidase / UDP-sugar diphosphatase: JHW45_09680.
  dGMP <=> dGDP. ATP + dGMP <=> ADP + dGDP (R02090, EC 2.7.4.8). Catalysed by guanylate kinase: gmk.
  N6-Succino-2-amino-2'-deoxyadenylate => dZMP. N6-Succino-2-amino-2'-deoxyadenylate <=> dZMP + Fumarate (R12851, EC 4.3.2.2). Catalysed by adenylosuccinate lyase: JHW45_07850.
  dZMP => dZDP. dZMP + ATP <=> dZDP + ADP (R12852, EC 2.7.4.8). Catalysed by guanylate kinase: gmk.
  dZDP => dZTP. dZDP + ATP <=> dZTP + ADP (R12853, EC 2.7.4.6). Catalysed by nucleoside-diphosphate kinase: ndk.
  Deoxyguanosine <=> Guanine. Deoxyguanosine + Orthophosphate <=> Guanine + 2-Deoxy-D-ribose 1-phosphate (R01969, EC 2.4.2.1). Catalysed by purine-nucleoside phosphorylase: JHW45_15550.
  dGTP => Deoxyguanosine. dGTP + H2O <=> Deoxyguanosine + Triphosphate (R01856, EC 3.1.5.1). Catalysed by dGTPase: JHW45_13025.
  GTP => GMP. GTP + H2O <=> GMP + Diphosphate (R00426, EC 3.6.1.9). Catalysed by nucleoside triphosphate diphosphatase: mazG.
  GTP => Guanosine 3'-diphosphate 5'-triphosphate. ATP + GTP <=> AMP + Guanosine 3'-diphosphate 5'-triphosphate (R00429, EC 2.7.6.5). Catalysed by GTP diphosphokinase / guanosine-3',5'-bis(diphosphate) 3'-diphosphatase: JHW45_13575.
  Guanosine 3'-diphosphate 5'-triphosphate <=> Guanosine 3',5'-bis(diphosphate). Guanosine 3'-diphosphate 5'-triphosphate + H2O <=> Guanosine 3',5'-bis(diphosphate) + Orthophosphate (R03409, EC 3.6.1.11, 3.6.1.40). Catalysed by exopolyphosphatase / guanosine-5'-triphosphate,3'-diphosphate pyrophosphatase: JHW45_08995, JHW45_09250.
  Guanosine 3',5'-bis(diphosphate) <=> GDP. Guanosine 3',5'-bis(diphosphate) + H2O <=> GDP + Diphosphate (R00336, EC 3.1.7.2). Catalysed by GTP diphosphokinase / guanosine-3',5'-bis(diphosphate) 3'-diphosphatase: JHW45_13575.
  IDP <=> ITP. ATP + IDP <=> ADP + ITP (R00722, EC 2.7.4.6). Catalysed by nucleoside-diphosphate kinase: ndk.
  ITP => IMP. ITP + H2O <=> IMP + Diphosphate (R00720, EC 3.6.1.66). Catalysed by XTP/dITP diphosphohydrolase: rdgB; nucleoside triphosphate diphosphatase: mazG.
  alpha-D-Ribose 1-phosphate <=> D-Ribose 5-phosphate (R01057, EC 5.4.2.7). Catalysed by phosphopentomutase: JHW45_06085.
  XTP => Xanthosine 5'-phosphate. XTP + H2O <=> Xanthosine 5'-phosphate + Diphosphate (R02720, EC 3.6.1.66). Catalysed by XTP/dITP diphosphohydrolase: rdgB.
  dIDP <=> dITP. ATP + dIDP <=> ADP + dITP (R03530, EC 2.7.4.6). Catalysed by nucleoside-diphosphate kinase: ndk.
  dITP => 2'-Deoxyinosine 5'-phosphate. dITP + H2O <=> 2'-Deoxyinosine 5'-phosphate + Diphosphate (R03531, EC 3.6.1.66). Catalysed by XTP/dITP diphosphohydrolase: rdgB.
  2',3'-Cyclic AMP => 3'-AMP. 2',3'-Cyclic AMP + H2O <=> 3'-AMP (R03537, EC 3.1.4.16). Catalysed by 2',3'-cyclic-nucleotide 2'-phosphodiesterase / 3'-nucleotidase: JHW45_08635; 2',3'-cyclic-nucleotide 2'-phosphodiesterase: JHW45_05380.
  3'-AMP => Adenosine. 3'-AMP + H2O <=> Adenosine + Orthophosphate (R01562, EC 3.1.3.6). Catalysed by 2',3'-cyclic-nucleotide 2'-phosphodiesterase / 3'-nucleotidase: JHW45_08635; 5'/3'-nucleotidase: surE.
  2',3'-Cyclic GMP => Guanosine 3'-phosphate. 2',3'-Cyclic GMP + H2O <=> Guanosine 3'-phosphate (R05135, EC 3.1.4.16). Catalysed by 2',3'-cyclic-nucleotide 2'-phosphodiesterase / 3'-nucleotidase: JHW45_08635; 2',3'-cyclic-nucleotide 2'-phosphodiesterase: JHW45_05380.
  Guanosine 3'-phosphate => Guanosine. Guanosine 3'-phosphate + H2O <=> Guanosine + Orthophosphate (R02148, EC 3.1.3.6). Catalysed by 2',3'-cyclic-nucleotide 2'-phosphodiesterase / 3'-nucleotidase: JHW45_08635; 5'/3'-nucleotidase: surE.
  Sulfate => Adenylyl sulfate. ATP + Sulfate <=> Diphosphate + Adenylyl sulfate (R00529, EC 2.7.7.4). Catalysed by sulfate adenylyltransferase: JHW45_05685.

Name of this pathway: Purine metabolism - Paracoccus stylophorae
KEGG pathway pstl00230
Class: Metabolism > Nucleotide metabolism

## Modules complete in this genome
  De novo purine biosynthesis, PRPP + glutamine => IMP (M00048)
  Adenine ribonucleotide biosynthesis, IMP => ADP,ATP (M00049)
  Guanine ribonucleotide biosynthesis, IMP => GDP,GTP (M00050)
  PRPP biosynthesis, ribose-5P => PRPP (M00005)
  Guanine ribonucleotide degradation, GMP => Urate (M00959)
  Adenine ribonucleotide degradation, AMP => Urate (M00958)
